Phosphatidylglycerol biosynthesis in Megalodesulfovibrio gigas DSM 1382 = ATCC 19364

Class: Phospholipid metabolism. Proteins placed by automatic annotation (unreviewed entries).

Other members. Genes: DGI_1820 (T2GAL6)
